DNA replication - Galbibacter sp. BG1
KEGG pathway gaa03030
Organism: Galbibacter sp. BG1 (Prokaryotes > Bacteria > Bacteroidota > Galbibacter)
The steps and any description are KEGG's general ones. This genome's genes are matched to them by orthology.
Only part of this genome's gene assignments is listed here.
Class: Genetic Information Processing > Replication and repair

A complex network of interacting proteins and enzymes is required for DNA replication. Generally, DNA replication follows a multistep enzymatic pathway. At the DNA replication fork, a DNA helicase (DnaB or MCM complex) precedes the DNA synthetic machinery and unwinds the duplex parental DNA in cooperation with the SSB or RPA. On the leading strand, replication occurs continuously in a 5 to 3 direction, whereas on the lagging strand, DNA replication occurs discontinuously by synthesis and joining of short Okazaki fragments. In prokaryotes, the leading strand replication apparatus consists of a DNA polymerase (pol III core), a sliding clamp (beta), and a clamp loader (gamma delta complex). The DNA primase (DnaG) is needed to form RNA primers. Normally, during replication of the lagging-strand DNA template, an RNA primer is removed either by an RNase H or by the 5 to 3 exonuclease activity of DNA pol I, and the DNA ligase joins the Okazaki fragments. In eukaryotes, three DNA polymerases (alpha, delta, and epsilon) have been identified. DNA primase forms a permanent complex with DNA polymerase alpha. PCNA and RFC function as a clamp and a clamp loader. FEN 1 and RNase H1 remove the RNA from the Okazaki fragments and DNA ligase I joins the DNA.

Genes
* ligA (HX109_12810): NAD-dependent DNA ligase LigA [K01972; EC 6.5.1.2]
* dnaB (HX109_01810): replicative DNA helicase [K02314; EC 5.6.2.3]
* dnaB (HX109_15475): replicative DNA helicase [K02314; EC 5.6.2.3]
* HX109_09575: DNA primase [K02316; EC 2.7.7.101]
* polA (HX109_04495): DNA polymerase I [K02335; EC 2.7.7.7]
* dnaE (HX109_08090): DNA polymerase III subunit alpha [K02337; EC 2.7.7.7]
* HX109_14165: DNA polymerase III subunit alpha [K02337; EC 2.7.7.7]
* dnaN (HX109_14355): DNA polymerase III subunit beta [K02338; EC 2.7.7.7]
* holA (HX109_00090): DNA polymerase III subunit delta [K02340; EC 2.7.7.7]
* HX109_05645: DNA polymerase III subunit delta' [K02341; EC 2.7.7.7]
* HX109_01600: 3'-5' exonuclease [K02342; EC 2.7.7.7]
* HX109_01710: 3'-5' exonuclease [K02342; EC 2.7.7.7]
* HX109_07515: GIY-YIG nuclease family protein [K02342; EC 2.7.7.7]
* HX109_14575: exonuclease [K02342; EC 2.7.7.7]
* rnhA (HX109_04720): ribonuclease HI [K03469; EC 3.1.26.4]
* HX109_09285: ribonuclease HII [K03470; EC 3.1.26.4]
